Lycopene biosynthesis in Prochlorococcus marinus str. MIT 9303

Class: Carotenoid biosynthesis. Proteins placed by automatic annotation (unreviewed entries).

Member: 9,9'-di-cis-zeta-carotene desaturase (EC 1.3.5.6). Genes: crtQ (P9303_26211, A2CCZ1)
  9,9'-di-cis-zeta-carotene + 2 a quinone = 7,7',9,9'-tetra-cis-lycopene + 2 a quinol [RHEA:30955]
Other members. Genes: pds (P9303_26651, A2CD35)
